Organism: Aliidiomarina soli. Proteins placed by automatic annotation (unreviewed entries).

Other members. Genes: lspA (CWE14_12760, A0A432WCX4)

Pathway: lipoprotein biosynthesis (signal peptide cleavage) (protein modification) in Aliidiomarina soli.
